Thhalv10003110m.g targets
Eutrema salsugineum, PlantRegMap

Method: promoter motif matches that lie in conserved elements or pass the FunTFBS conservation filter

Targets with a functional binding site (FunTFBS) (10):
Thhalv10025508m.g Thhalv10024869m.g Thhalv10012472m.g Thhalv10007393m.g Thhalv10018107m.g Thhalv10024514m.g Thhalv10023394m.g Thhalv10026747m.g Thhalv10011683m.g Thhalv10016621m.g

Targets with a motif in a conserved element (45):
Thhalv10000272m.g, Thhalv10000623m.g, Thhalv10000840m.g, Thhalv10001138m.g, Thhalv10001547m.g, Thhalv10002777m.g, Thhalv10002916m.g, Thhalv10004901m.g, Thhalv10005246m.g, Thhalv10005548m.g, Thhalv10006765m.g, Thhalv10007019m.g, Thhalv10007754m.g, Thhalv10008164m.g, Thhalv10008166m.g, Thhalv10008842m.g, Thhalv10009891m.g, Thhalv10010040m.g, Thhalv10010104m.g, Thhalv10011113m.g, Thhalv10011320m.g, Thhalv10012685m.g, Thhalv10013100m.g, Thhalv10013969m.g, Thhalv10014420m.g,
Thhalv10014764m.g, Thhalv10015061m.g, Thhalv10015714m.g, Thhalv10016719m.g, Thhalv10016867m.g, Thhalv10016996m.g, Thhalv10017050m.g, Thhalv10018319m.g, Thhalv10021265m.g, Thhalv10021559m.g, Thhalv10022233m.g, Thhalv10022645m.g, Thhalv10024391m.g, Thhalv10024791m.g, Thhalv10025223m.g, Thhalv10025458m.g, Thhalv10026723m.g, Thhalv10029279m.g, Thhalv10029315m.g, Thhalv10029382m.g
